Arginine and proline metabolism in Fusobacterium nucleatum subsp vincentii 4 1 13
Subsystem of AGORA2 Fusobacterium nucleatum subsp vincentii 4 1 13, a genome-scale metabolic model of Fusobacterium nucleatum subsp vincentii 4 1 13, version 2.01. It holds 7 reactions and 12 genes.

1. N-acetylornithine carbamoyltransferase, EC 2.1.3.9
   N(2)-acetyl-L-ornithine + Carbamoyl phosphate => N-Acetyl-L-citrulline + hydrogenphosphate  (cytosol)
   Genes: 469606.3.peg.

2. allophanate hydrolase, EC 3.5.1.54
   Allophanate + Water + 3 proton => 2 Carbon dioxide + 2 Ammonium  (cytosol)
   Genes: 469606.3.peg.3 and 469606.3.peg.4

3. arginine decarboxylase, EC 4.1.1.19
   L-arginine + proton => agmatinium(2+) + Carbon dioxide  (cytosol)
   Genes: 469606.3.peg.105

4. L-Erythro-4-Hydroxyglutamate:2-Oxoglutarate Aminotransferase, EC 2.6.1.1
   2-Oxoglutarate + erythro-4-hydroxy-L-glutamate(1-) => 4-hydroxy-2-oxoglutarate(2-) + L-glutamate  (cytosol)
   Genes: 469606.3.peg.1106 or 469606.3.peg.1547 or (469606.3.peg.1579 and 469606.3.peg.1581) or 469606.3.peg.456

5. methylthioadenosine nucleosidase, EC 3.2.2.16
   5-Methylthioadenosine + Water => 5-Methylthio-D-ribose + Adenine  (cytosol)
   Genes: 469606.3.peg.1421

6. 5-methylthioribose kinase, EC 2.7.1.100
   5-Methylthio-D-ribose + ATP => 5-Methylthio-5-deoxy-D-ribose 1-phosphate + ADP + proton  (cytosol)
   Genes: 469606.3.peg.1575

7. 5-Methylthioribose-1-Phosphate Isomerase, EC 5.3.1.23
   5-Methylthio-5-deoxy-D-ribose 1-phosphate <=> 5-Methylthio-5-deoxy-D-ribulose 1-phosphate  (cytosol)
   Genes: 469606.3.peg.1576